Glycerophospholipid metabolism in Paucidesulfovibrio gracilis DSM 16080

Class: Membrane lipid metabolism. Proteins placed by automatic annotation (unreviewed entries).

Member: glycerol-3-phosphate dehydrogenase [NAD(P)(+)] (EC 1.1.1.94); glycerol-3-phosphate dehydrogenase (NAD(+)) (EC 1.1.1.8). Genes: gpsA (SAMN02745704_01617, A0A1T4X343)
  sn-glycerol 3-phosphate + NAD(+) = dihydroxyacetone phosphate + NADH + H(+) [RHEA:11092]
  sn-glycerol 3-phosphate + NADP(+) = dihydroxyacetone phosphate + NADPH + H(+) [RHEA:11096]
